Organism: Lacipirellula parvula PX69, genome GCF_009177095.1 (Planctomycetota); 8 of 12 orthologous groups of one pathway present.

- ribA, GTP cyclohydrolase II (COG0807; EC 3.5.4.25): PLANPX_RS00070 (WP_152096754.1, 401 aa)
- ArfB, 2-amino-5-formylamino-6-ribosylaminopyrimidin-4-one 5'-monophosphate deformylase (COG1402; EC 3.5.1.102): PLANPX_RS07995 (WP_152098222.1, 242 aa), PLANPX_RS20980 (WP_152100617.1, 283 aa)
- RibD1, Diaminohydroxyphosphoribosylaminopyrimidine deaminase (COG0117; EC 3.5.4.26): PLANPX_RS04520 (WP_152097578.1, 367 aa)
- RibD2, 5-amino-6-(5-phosphoribosylamino)uracil reductase (COG1985; EC 1.1.1.193): PLANPX_RS04520 (WP_152097578.1, 367 aa)
- RibB, 3,4-dihydroxy-2-butanone 4-phosphate synthase (COG0108; EC 4.1.99.12): PLANPX_RS00070 (WP_152096754.1, 401 aa)
- RibE, 6,7-dimethyl-8-ribityllumazine synthase (COG0054; EC 2.5.1.78): PLANPX_RS13970 (WP_152099328.1, 157 aa)
- RibC, Riboflavin synthase (COG0307; EC 2.5.1.9): PLANPX_RS20145 (WP_152100465.1, 197 aa)
- RibF1, FAD synthase (COG0196; EC 2.7.7.2): PLANPX_RS20050 (WP_232536194.1, 306 aa)
Not found in this genome: gch3 (COG2429), RibCA (COG1731), RifK (COG1339), RibL (COG0615)

Pathway or system: Riboflavin/FAD biosynthesis.
